Glycine cleavage in Staphylococcus aureus sub aureus N315

Genome GCF_000009645.1 (Bacilli); 5 of 5 orthologous groups present.

- GcvP1, Glycine cleavage system protein P (pyridoxal-binding), N-terminal domain (COG0403; EC 1.4.4.2): SA_RS07730 (WP_000019691.1, 448 aa)
- GcvP2, Glycine cleavage system protein P (pyridoxal-binding), C-terminal domain (COG1003; EC 1.4.4.2): SA_RS07725 (WP_000202188.1, 490 aa)
- GcvT, Glycine cleavage system protein T (aminomethyltransferase) (COG0404; EC 2.1.2.10): SA_RS07735 (WP_000093349.1, 363 aa)
- GcvH, Glycine cleavage system protein H (lipoate-binding) (COG0509): SA_RS01805 (WP_000731878.1, 110 aa), SA_RS04330 (WP_000290491.1, 126 aa)
- Lpd, Dihydrolipoyl dehydrogenase (COG1249; EC 1.8.1.4): SA_RS03185 (WP_000860592.1, 440 aa), SA_RS05365 (WP_000260117.1, 468 aa), SA_RS07645 (WP_001291533.1, 473 aa)
